Organism: Desulfonauticus submarinus. Proteins placed by automatic annotation (unreviewed entries).

Sub-pathway: CoA from (R)-pantothenate
Step 1 of 5: pantothenate kinase (EC 2.7.1.33). Genes: coaX (SAMN04488516_10911, A0A1H0ER27)
  (R)-pantothenate + ATP = (R)-4'-phosphopantothenate + ADP + H(+) [RHEA:16373]
Step 3 of 5: phosphopantothenoylcysteine decarboxylase (EC 4.1.1.36); phosphopantothenate--cysteine ligase (CTP) (EC 6.3.2.5). Genes: coaBC (SAMN04488516_10952, A0A1H0EUQ7)
  N-[(R)-4-phosphopantothenoyl]-L-cysteine + H(+) = (R)-4'-phosphopantetheine + CO2 [RHEA:16793]
  (R)-4'-phosphopantothenate + L-cysteine + CTP = N-[(R)-4-phosphopantothenoyl]-L-cysteine + CMP + diphosphate + H(+) [RHEA:19397]
Step 4 of 5: pantetheine-phosphate adenylyltransferase (EC 2.7.7.3). Genes: coaD (SAMN04488516_10730, A0A1H0E9P9)
  (R)-4'-phosphopantetheine + ATP + H(+) = 3'-dephospho-CoA + diphosphate [RHEA:19801]
Step 5 of 5: dephospho-CoA kinase (EC 2.7.1.24). Genes: coaE (SAMN04488516_103148, A0A1H0CQR1)
  3'-dephospho-CoA + ATP = ADP + CoA + H(+) [RHEA:18245]

Pathway: coenzyme A biosynthesis (cofactor biosynthesis) in Desulfonauticus submarinus.
